LPS lipid A biosynthesis in Streptomyces angustmyceticus

Class: Bacterial outer membrane biogenesis. Proteins placed by automatic annotation (unreviewed entries).

Member: UDP-N-acetylglucosamine diphosphorylase (EC 2.7.7.23); glucosamine-1-phosphate N-acetyltransferase (EC 2.3.1.157). Genes: glmU (San01_47400, A0A5J4LDI2)
  N-acetyl-alpha-D-glucosamine 1-phosphate + UTP + H(+) = UDP-N-acetyl-alpha-D-glucosamine + diphosphate [RHEA:13509]
  alpha-D-glucosamine 1-phosphate + acetyl-CoA = N-acetyl-alpha-D-glucosamine 1-phosphate + CoA + H(+) [RHEA:13725]
